# Pentose and glucuronate interconversions - Flavobacterium columnare
KEGG pathway fco00040
Organism: Flavobacterium columnare (Prokaryotes > Bacteria > Bacteroidota > Flavobacterium)
Genes are placed on KEGG's reference pathway by orthology. The organism may not use every step.
Class: Metabolism > Carbohydrate metabolism

Reactions
  UDP-glucose <=> UDP-glucuronate. UDP-glucose + H2O + 2 NAD+ <=> UDP-glucuronate + 2 NADH + 2 H+ (R00286, EC 1.1.1.22). Catalysed by UDPglucose 6-dehydrogenase: FCOL_03645.
  2,5-Dioxopentanoate => 2-Oxoglutarate. 2,5-Dioxopentanoate + NADP+ + H2O <=> 2-Oxoglutarate + NADPH + H+ (R00264, EC 1.2.1.26). Catalysed by 2,5-dioxopentanoate dehydrogenase: FCOL_10760.
  D-Ribulose 5-phosphate <=> D-Xylulose 5-phosphate (R01529, EC 5.1.3.1). Catalysed by ribulose-phosphate 3-epimerase: FCOL_01665.
